Organism: Solanum lycopersicum
Source: MapMan bin assignment (MapMan store resource 539)

Genes assigned to this bin (1):
- LOC101245174 (katanin p60 ATPase-containing subunit A1)

MapMan bin: Cell division > cytokinesis > phragmoplast disassembly > Katanin ATP-dependent microtubule severing complex > catalytic component KTN1
Identifier: 13.4.4.2.1
Parent bin: Cell division > cytokinesis > phragmoplast disassembly > Katanin ATP-dependent microtubule severing complex
